# RNA biosynthesis > transcriptional regulation > transcription factor (E2F)

Organism: Malus domestica
Source: MapMan bin assignment (PLAZA 5.0)

Genes assigned to this bin (7):
- MD03G1152700
- MD06G1181700
- MD08G1013800
- MD11G1172700
- MD12G1037100
- MD14G1036100
- MD14G1187600

Identifier: 15.5.10
Parent bin: RNA biosynthesis > transcriptional regulation
